Tetrahydrofolate biosynthesis in Bifidobacterium tsurumiense

Class: Cofactor biosynthesis. Proteins placed by automatic annotation (unreviewed entries).

Other members. Genes: BITS_0003 (A0A087EC44)
